Pathway: Various types of N-glycan biosynthesis - Cavenderia fasciculata (cellular slime mold)
KEGG pathway dfa00513
Organism: Cavenderia fasciculata (cellular slime mold) (Eukaryotes > Protists > Amoebozoa > Dictyostelia)
The steps and any description are KEGG's general ones. This genome's genes are matched to them by orthology.
Class: Metabolism > Glycan biosynthesis and metabolism

Reactions:
(Glc)3 (GlcNAc)2 (Man)9 (PP-Dol)1 + Protein asparagine => Dolichyl diphosphate + (Glc)3 (GlcNAc)2 (Man)9 (Asn)1. Protein asparagine + G00008 <=> Dolichyl diphosphate + G00009 (R05976, EC 2.4.99.18). Catalysed by dolichyl-diphosphooligosaccharide---protein glycosyltransferase: stt3 (DFA_01189); dolichyl-diphosphooligosaccharide---protein glycosyltransferase subunit 1 (ribophorin I): ost1 (DFA_10611); dolichyl-diphosphooligosaccharide---protein glycosyltransferase subunit 2 (ribophorin II): swp1 (DFA_02267); dolichyl-diphosphooligosaccharide---protein glycosyltransferase subunit DDOST/WBP1: wbp1 (DFA_08819); oligosaccharyltransferase complex subunit OSTC: DFA_04751.
(GlcNAc)2 (Man)8 (Asn)1 => (GlcNAc)2 (Man)5 (Asn)1. G10694 + 3 H2O <=> G00012 + 3 D-Mannose (R12479, EC 3.2.1.113). Catalysed by mannosyl-oligosaccharide alpha-1,2-mannosidase: DFA_08771.
(GlcNAc)2 (Man)5 (Asn)1 => (GlcNAc)3 (Man)5 (Asn)1. UDP-N-acetyl-D-glucosamine + G00012 <=> UDP + G00013 (R05983, EC 2.4.1.101). Catalysed by alpha-1,3-mannosyl-glycoprotein beta-1,2-N-acetylglucosaminyltransferase: gnt3 (DFA_02421).
(GlcNAc)3 (Man)5 (Asn)1 => (GlcNAc)3 (Man)3 (Asn)1. G00013 + 2 H2O <=> G00014 + 2 alpha-D-Mannose (R05984, EC 3.2.1.114). Catalysed by alpha-mannosidase II: manD (DFA_07693), DFA_02000.
(GlcNAc)4 (Man)3 (Asn)1 => Core fucose. GDP-L-fucose + G00015 <=> GDP + Core fucose (R05988, EC 2.4.1.68). Catalysed by glycoprotein 6-alpha-L-fucosyltransferase: fut8 (DFA_12228).
(GlcNAc)3 (Man)3 (Asn)1 => (GlcNAc)3 (LFuc)1 (Man)3 (Asn)1. GDP-L-fucose + G00014 <=> GDP + G10770 (R09319, EC 2.4.1.68). Catalysed by glycoprotein 6-alpha-L-fucosyltransferase: fut8.
UDP-N-acetyl-D-glucosamine + N-Acetyl-D-glucosaminyldiphosphodolichol <=> UDP + N,N'-Chitobiosyldiphosphodolichol (R05970, EC 2.4.1.141). Catalysed by beta-1,4-N-acetylglucosaminyltransferase: ugt1 (DFA_03817).
GDP-D-mannose + N,N'-Chitobiosyldiphosphodolichol <=> GDP + G00003 (R05972, EC 2.4.1.142). Catalysed by beta-1,4-mannosyltransferase: alg1 (DFA_00740).
GDP-D-mannose + G00003 <=> GDP + G00004 (R05973, EC 2.4.1.132). Catalysed by alpha-1,3/alpha-1,6-mannosyltransferase: alg2 (DFA_05987).
G00005 + GDP-D-mannose <=> G10526 + GDP (R06127, EC 2.4.1.131). Catalysed by alpha-1,2-mannosyltransferase: alg11 (DFA_11738).
G10526 + GDP-D-mannose <=> G00006 + GDP (R06128, EC 2.4.1.131). Catalysed by alpha-1,2-mannosyltransferase: alg11.
GDP-D-mannose + G00004 <=> GDP + G00005 (R06238, EC 2.4.1.257). Catalysed by alpha-1,3/alpha-1,6-mannosyltransferase: alg2.
Dolichyl phosphate D-mannose + G00006 <=> Dolichyl phosphate + G10595 (R06258, EC 2.4.1.258). Catalysed by alpha-1,3-mannosyltransferase: alg3 (DFA_10860).
Dolichyl phosphate D-mannose + G10596 <=> Dolichyl phosphate + G10597 (R06260, EC 2.4.1.260). Catalysed by alpha-1,6-mannosyltransferase: alg12 (DFA_08503).
Dolichyl phosphate D-mannose + G10597 <=> Dolichyl phosphate + G00007 (R06261, EC 2.4.1.261). Catalysed by alpha-1,2-mannosyltransferase: alg9 (DFA_11809).

Interactions and regulation (reference wiring, genes placed by orthology):
DFA_08771 [MAN1A_C] is linked to gnt3 (relation type not given).
gnt3 is linked to manD/DFA_02000 [MAN2] (relation type not given).

Other genes on the map:
nagA (DFA_09404): beta-N-acetylhexosaminidase [K12373; EC 3.2.1.52]
nagC (DFA_03632): beta-N-acetylhexosaminidase [K12373; EC 3.2.1.52]
nagE (DFA_05186): glycoside hydrolase family 20 protein [K12373; EC 3.2.1.52]
